# Amino acid metabolism > biosynthesis > shikimate family > phenylalanine and tyrosine > chorismate mutase

Organism: Cenchrus purpureus
Source: MapMan bin assignment (PLAZA 5.0)

Genes assigned to this bin (14):
- GWHGAORA002025
- GWHGAORA044922
- GWHGAORA058569
- GWHGAORA036501
- GWHGAORA015589
- GWHGAORA058565
- GWHGAORA036365
- GWHGAORA060415
- GWHGAORA044911
- GWHGAORA031498
- GWHGAORA002259
- GWHGAORA002071
- GWHGAORA060439
- GWHGAORA031488

Identifier: 4.1.5.2.1
Parent bin: Amino acid metabolism > biosynthesis > shikimate family > phenylalanine and tyrosine
